MapMan bin: Phytohormone action > ethylene > perception and signal transduction > signal modulator (ARGOS)
Species: Brachypodium distachyon
Database: MapMan bin assignment (PLAZA 5.0)
Identifier: 11.5.2.4
Parent bin: Phytohormone action > ethylene > perception and signal transduction

Genes assigned to this bin (6):
- Bradi4g40155
- LOC100826342 (protein AUXIN-REGULATED GENE INVOLVED IN ORGAN SIZE)
- LOC106865579 (protein AUXIN-REGULATED GENE INVOLVED IN ORGAN SIZE)
- LOC106866146 (protein AUXIN-REGULATED GENE INVOLVED IN ORGAN SIZE)
- LOC100844408 (protein AUXIN-REGULATED GENE INVOLVED IN ORGAN SIZE)
- LOC100846632 (protein AUXIN-REGULATED GENE INVOLVED IN ORGAN SIZE)
